Solute transport > carrier-mediated transport > MFS superfamily > DHA-1 family > phosphate transporter (PHT5)
Marchantia polymorpha, MapMan bin assignment (PLAZA 5.0)

Identifier: 24.2.2.2.3
Parent bin: Solute transport > carrier-mediated transport > MFS superfamily > DHA-1 family

Genes assigned to this bin (1):
- Mapoly0094s0020
